Multi-process regulation > circadian clock system > evening element regulation > clock factor (REVEILLE)
Tripterygium wilfordii, MapMan bin assignment (PLAZA 5.0)

Identifier: 27.1.6.2
Parent bin: Multi-process regulation > circadian clock system > evening element regulation

Genes assigned to this bin (3):
- TWI23G0999
- TWI23G1024
- TWI39G0156
